Dimethylallyl diphosphate biosynthesis in Shewanella loihica PV-4

Class: Isoprenoid biosynthesis. Proteins placed by automatic annotation (unreviewed entries).

Sub-pathway: dimethylallyl diphosphate from (2E)-4-hydroxy-3-methylbutenyl diphosphate
Step 1 of 1: 4-hydroxy-3-methylbut-2-enyl diphosphate reductase (EC 1.17.7.4). Genes: ispH (Shew_1102, A3QBX5)
  isopentenyl diphosphate + 2 oxidized [2Fe-2S]-[ferredoxin] + H2O = (2E)-4-hydroxy-3-methylbut-2-enyl diphosphate + 2 reduced [2Fe-2S]-[ferredoxin] + 2 H(+) [RHEA:24488]
  dimethylallyl diphosphate + 2 oxidized [2Fe-2S]-[ferredoxin] + H2O = (2E)-4-hydroxy-3-methylbut-2-enyl diphosphate + 2 reduced [2Fe-2S]-[ferredoxin] + 2 H(+) [RHEA:24825]
